L-arginine degradation via ADI pathway in Allorhizobium ampelinum S4

Class: Amino-acid degradation. Proteins placed by automatic annotation (unreviewed entries).

Sub-pathway: carbamoyl phosphate from L-arginine
Step 2 of 2: ornithine carbamoyltransferase (EC 2.1.3.3). Genes: arcB (Avi_0479, B9JQS3)
  carbamoyl phosphate + L-ornithine = L-citrulline + phosphate + H(+) [RHEA:19513]
